altered visual phototransduction pathway
Chlorocebus sabaeus, Rat Genome Database Pathway Ontology annotations

Alterations in the visual phototransduction signaling have been linked to a number conditions such as retinits pigmentosa (RP), Bardet-Biedl syndrome (BBS), macular degeneration and others. More than 200 point mutations in rhodopsin account for ~25% of the autosomal dominant type of RP.

Identifier: PW:0001495
Parent terms: is a visual phototransduction pathway; is a altered photosignal transduction pathway; is a altered vitamin A and metabolites signaling pathway
Evidence codes: ISO sequence orthology

Genes annotated directly (8):
- CNGA1 (cyclic nucleotide gated channel subunit alpha 1): ISO PMID:20212494
- CNGB1 (cyclic nucleotide gated channel subunit beta 1): ISO PMID:20212494
- GUCA1B (guanylate cyclase activator 1B): ISO PMID:20212494
- PDE6A (phosphodiesterase 6A): ISO PMID:20212494
- PDE6B (phosphodiesterase 6B): ISO PMID:20212494
- PDE6G (phosphodiesterase 6G): ISO PMID:20212494
- RHO (rhodopsin): ISO PMID:20212494
- SAG (S-antigen visual arrestin): ISO PMID:20212494
